Histidine biosynthesis in Paucilactobacillus oligofermentans DSM 15707

Genome GCF_900015005.1 (Bacilli); 1 of 11 orthologous groups present.

- PrsA, Phosphoribosylpyrophosphate synthetase (COG0462; EC 2.7.6.1): LACOL_RS05895 (WP_057890348.1, 332 aa), LACOL_RS07960 (WP_057889023.1, 327 aa)
  D-ribose 5-phosphate + ATP = 5-phospho-alpha-D-ribose 1-diphosphate + AMP + H(+)
Not found in this genome: HisG (COG0040), HisI2 (COG0140), HisI1 (COG0139), HisA (COG0106), HisF (COG0107), HisH (COG0118), HisB2 (COG0131), HisB1/GmhB (COG0241), HIS2 (COG1387), HisD (COG0141)
